N(7)-methylguanine-tRNA biosynthesis in Zosterops lateralis melanops

Class: tRNA modification. Proteins placed by automatic annotation (unreviewed entries).

Other members. Genes: ENSZLMG00000010119.1 (A0A8D2PIC9)
